One carbon pool by folate - Chitinibacter fontanus
KEGG pathway cfon00670
Organism: Chitinibacter fontanus (Prokaryotes > Bacteria > Betaproteobacteria > Chitinibacter)
Projected from a reference pathway through KEGG orthologs, so not all of it need apply to this organism.
Only part of this genome's gene assignments is listed here.
Class: Metabolism > Metabolism of cofactors and vitamins

[C1-unit interconversion, prokaryotes (module M00140, partly present)]
Step 1: Tetrahydrofolate <=> 5,10-Methylenetetrahydrofolate. 5,10-Methylenetetrahydrofolate + Glycine + H2O <=> Tetrahydrofolate + L-Serine (R00945, EC 2.1.2.1). Catalysed by glycine hydroxymethyltransferase: HZU75_16735.
Step 2: 5,10-Methylenetetrahydrofolate <=> 5,10-Methenyltetrahydrofolate. 5,10-Methylenetetrahydrofolate + NADP+ <=> 5,10-Methenyltetrahydrofolate + NADPH (R01220, EC 1.5.1.5). Catalysed by methylenetetrahydrofolate dehydrogenase (NADP+) / methenyltetrahydrofolate cyclohydrolase: folD (HZU75_04465).
Step 3: 5,10-Methenyltetrahydrofolate <=> 10-Formyltetrahydrofolate. 5,10-Methenyltetrahydrofolate + H2O <=> 10-Formyltetrahydrofolate + H+ (R01655, EC 3.5.4.9). Catalysed by methylenetetrahydrofolate dehydrogenase (NADP+) / methenyltetrahydrofolate cyclohydrolase: folD.
Step 4: 10-Formyltetrahydrofolate <=> Tetrahydrofolate. Reaction R00943.

[Methionine degradation (module M00035, partly present)]
Step 1: L-Methionine => S-Adenosyl-L-methionine. Orthophosphate + Diphosphate + S-Adenosyl-L-methionine <=> ATP + L-Methionine + H2O (R00177, EC 2.5.1.6). Catalysed by S-adenosylmethionine synthetase: HZU75_06650.
Step 2: S-Adenosyl-L-methionine => S-Adenosyl-L-homocysteine. Reaction R04858.
Step 3: S-Adenosyl-L-homocysteine => L-Homocysteine. S-Adenosyl-L-homocysteine + H2O <=> Adenosine + L-Homocysteine (R00192, EC 3.13.2.1). Catalysed by adenosylhomocysteinase: HZU75_06640.
Step 4: L-Serine + L-Homocysteine => L-Cystathionine. Reaction R01290.

[Further reactions]
* 5-Methyltetrahydrofolate <=> Tetrahydrofolate. 5-Methyltetrahydrofolate + L-Homocysteine <=> Tetrahydrofolate + L-Methionine (R00946, EC 2.1.1.13). Catalysed by 5-methyltetrahydrofolate--homocysteine methyltransferase: metH (HZU75_08365).
* Tetrahydrofolate <=> 5,10-Methylenetetrahydrofolate. [Protein]-S8-aminomethyldihydrolipoyllysine + Tetrahydrofolate <=> Dihydrolipoylprotein + 5,10-Methylenetetrahydrofolate + Ammonia (R04125, EC 2.1.2.10). Catalysed by glycine cleavage system T protein (aminomethyltransferase): gcvT (HZU75_01620).
* 5,10-Methylenetetrahydrofolate <=> Dihydrofolate. dUMP + 5,10-Methylenetetrahydrofolate <=> Dihydrofolate + dTMP (R02101, EC 2.1.1.45). Catalysed by thymidylate synthase: HZU75_02085.
* Dihydrofolate <=> Tetrahydrofolate. Tetrahydrofolate + NAD+ <=> Dihydrofolate + NADH + H+ (R00936, EC 1.5.1.3). Catalysed by dihydrofolate reductase: HZU75_00495.
* Dihydrofolate <=> Tetrahydrofolate. Tetrahydrofolate + NADP+ <=> Dihydrofolate + NADPH + H+ (R00939, EC 1.5.1.3). Catalysed by dihydrofolate reductase: HZU75_00495.
* 5,10-Methylenetetrahydrofolate => 5-Methyltetrahydrofolate. 5-Methyltetrahydrofolate + NAD+ <=> 5,10-Methylenetetrahydrofolate + NADH + H+ (R07168, EC 1.5.1.54). Catalysed by methylenetetrahydrofolate reductase (NADH): metF (HZU75_10750).
* 5,10-Methenyltetrahydrofolate => Folinic acid. Folinic acid <=> 5,10-Methenyltetrahydrofolate + H2O (R02300, EC 2.1.2.10). Catalysed by glycine cleavage system T protein (aminomethyltransferase): gcvT.
* 5,10-Methenyltetrahydrofolate => Tetrahydrofolate. 5'-Phosphoribosylglycinamide + 5,10-Methenyltetrahydrofolate + H2O <=> 5'-Phosphoribosyl-N-formylglycinamide + Tetrahydrofolate (R04326, EC 2.1.2.2). Catalysed by phosphoribosylglycinamide formyltransferase 1: HZU75_02450.
* 10-Formyltetrahydrofolate => Tetrahydrofolate. 10-Formyltetrahydrofolate + H2O <=> Formate + Tetrahydrofolate (R00944, EC 3.5.1.10). Catalysed by formyltetrahydrofolate deformylase: purU (HZU75_15100).
* 10-Formyltetrahydrofolate <=> Tetrahydrofolate. 10-Formyltetrahydrofolate + 5'-Phosphoribosylglycinamide <=> Tetrahydrofolate + 5'-Phosphoribosyl-N-formylglycinamide (R04325, EC 2.1.2.2). Catalysed by phosphoribosylglycinamide formyltransferase 1: HZU75_02450.
* 10-Formyltetrahydrofolate <=> Tetrahydrofolate. 10-Formyltetrahydrofolate + 1-(5'-Phosphoribosyl)-5-amino-4-imidazolecarboxamide <=> Tetrahydrofolate + 1-(5'-Phosphoribosyl)-5-formamido-4-imidazolecarboxamide (R04560, EC 2.1.2.3). Catalysed by phosphoribosylaminoimidazolecarboxamide formyltransferase / IMP cyclohydrolase: purH (HZU75_10180).
* Folate => Tetrahydrofolate. Tetrahydrofolate + 2 NAD+ <=> Folate + 2 NADH + 2 H+ (R00937, EC 1.5.1.3). Catalysed by dihydrofolate reductase: HZU75_00495.
* Folate => Tetrahydrofolate. Tetrahydrofolate + 2 NADP+ <=> Folate + 2 NADPH + 2 H+ (R00940, EC 1.5.1.3). Catalysed by dihydrofolate reductase: HZU75_00495.
* Folate <=> Dihydrofolate. Dihydrofolate + NAD+ <=> Folate + NADH + H+ (R02235, EC 1.5.1.3). Catalysed by dihydrofolate reductase: HZU75_00495.
* Folate <=> Dihydrofolate. Dihydrofolate + NADP+ <=> Folate + NADPH + H+ (R02236, EC 1.5.1.3). Catalysed by dihydrofolate reductase: HZU75_00495.

[Other genes on the map]
* gcvP (HZU75_01610): aminomethyl-transferring glycine dehydrogenase [K00281; EC 1.4.4.2]
* lpdA (HZU75_01385): dihydrolipoyl dehydrogenase [K00382; EC 1.8.1.4]
* lpdA (HZU75_03680): dihydrolipoyl dehydrogenase [K00382; EC 1.8.1.4]
* gcvH (HZU75_01615): glycine cleavage system protein GcvH [K02437]

[Modules complete in this genome]
* Tetrahydrofolate biosynthesis, GTP => THF (M00126)
* Glycine cleavage system (M00621)
